A KEGG organism pathway
Organism: Mucilaginibacter sabulilitoris (Prokaryotes > Bacteria > Bacteroidota > Mucilaginibacter)
Projected from a reference pathway through KEGG orthologs, so not all of it need apply to this organism.

Reaction sequence 1
(1) Propanoyl-CoA => (S)-Methylmalonyl-CoA. ATP + Propanoyl-CoA + HCO3- <=> ADP + Orthophosphate + (S)-Methylmalonyl-CoA (R01859, EC 6.4.1.3). Catalysed by propionyl-CoA carboxylase beta subunit: SNE25_28645.
(2) (S)-Methylmalonyl-CoA <=> (R)-Methylmalonyl-CoA. (R)-Methylmalonyl-CoA <=> (S)-Methylmalonyl-CoA (R02765, EC 5.1.99.1). Catalysed by methylmalonyl-CoA/ethylmalonyl-CoA epimerase: mce (SNE25_22950).
(3) (R)-Methylmalonyl-CoA <=> Succinyl-CoA (R00833, EC 5.4.99.2). Catalysed by methylmalonyl-CoA mutase, N-terminal domain: SNE25_31805; methylmalonyl-CoA mutase, C-terminal domain: SNE25_01370.

Further reactions
L-Leucine <=> 4-Methyl-2-oxopentanoate. L-Leucine + 2-Oxoglutarate <=> 4-Methyl-2-oxopentanoate + L-Glutamate (R01090, EC 2.6.1.42). Catalysed by branched-chain amino acid aminotransferase: SNE25_27585, SNE25_29580.
4-Methyl-2-oxopentanoate + Thiamin diphosphate => 3-Methyl-1-hydroxybutyl-ThPP. 4-Methyl-2-oxopentanoate + Thiamin diphosphate <=> 3-Methyl-1-hydroxybutyl-ThPP + CO2 (R07601, EC 1.2.4.4). Catalysed by 2-oxoisovalerate dehydrogenase E1 component: SNE25_00375.
3-Methyl-1-hydroxybutyl-ThPP + Enzyme N6-(lipoyl)lysine <=> [Dihydrolipoyllysine-residue (2-methylpropanoyl)transferase] S-(3-methylbutanoyl)dihydrolipoyllysine + Thiamin diphosphate (R07602, EC 1.2.4.4). Catalysed by 2-oxoisovalerate dehydrogenase E1 component: SNE25_00375.
Enzyme N6-(dihydrolipoyl)lysine => Enzyme N6-(lipoyl)lysine. Enzyme N6-(dihydrolipoyl)lysine + NAD+ <=> Enzyme N6-(lipoyl)lysine + NADH + H+ (R07618, EC 1.8.1.4). Catalysed by dihydrolipoyl dehydrogenase: lpdA (SNE25_06460), lpdA (SNE25_11800), lpdA (SNE25_15580).
3-Methylcrotonyl-CoA => 3-Methylglutaconyl-CoA. ATP + 3-Methylcrotonyl-CoA + HCO3- <=> ADP + Orthophosphate + 3-Methylglutaconyl-CoA (R04138, EC 6.4.1.4). Catalysed by 3-methylcrotonyl-CoA carboxylase beta subunit: SNE25_15010.
(S)-3-Hydroxy-3-methylglutaryl-CoA => Acetoacetate. (S)-3-Hydroxy-3-methylglutaryl-CoA <=> Acetyl-CoA + Acetoacetate (R01360, EC 4.1.3.4). Catalysed by hydroxymethylglutaryl-CoA lyase: SNE25_24845.
L-Leucine <=> 4-Methyl-2-oxopentanoate. L-Leucine + H2O + NAD+ <=> 4-Methyl-2-oxopentanoate + Ammonia + NADH + H+ (R01088, EC 1.4.1.9). Catalysed by leucine dehydrogenase: SNE25_25435.
3-Methyl-2-oxobutanoic acid + Thiamin diphosphate => 2-Methyl-1-hydroxypropyl-ThPP. 3-Methyl-2-oxobutanoic acid + Thiamin diphosphate <=> 2-Methyl-1-hydroxypropyl-ThPP + CO2 (R07599, EC 1.2.4.4). Catalysed by 2-oxoisovalerate dehydrogenase E1 component: SNE25_00375.
2-Methyl-1-hydroxypropyl-ThPP + Enzyme N6-(lipoyl)lysine <=> [Dihydrolipoyllysine-residue (2-methylpropanoyl)transferase] S-(2-methylpropanoyl)dihydrolipoyllysine + Thiamin diphosphate (R07600, EC 1.2.4.4). Catalysed by 2-oxoisovalerate dehydrogenase E1 component: SNE25_00375.
(S)-3-Methyl-2-oxopentanoic acid + Thiamin diphosphate => 2-Methyl-1-hydroxybutyl-ThPP. (S)-3-Methyl-2-oxopentanoic acid + Thiamin diphosphate <=> 2-Methyl-1-hydroxybutyl-ThPP + CO2 (R07603, EC 1.2.4.4). Catalysed by 2-oxoisovalerate dehydrogenase E1 component: SNE25_00375.
Enzyme N6-(lipoyl)lysine + 2-Methyl-1-hydroxybutyl-ThPP => [Dihydrolipoyllysine-residue (2-methylpropanoyl)transferase] S-(2-methylbutanoyl)dihydrolipoyllysine + Thiamin diphosphate. 2-Methyl-1-hydroxybutyl-ThPP + Enzyme N6-(lipoyl)lysine <=> [Dihydrolipoyllysine-residue (2-methylpropanoyl)transferase] S-(2-methylbutanoyl)dihydrolipoyllysine + Thiamin diphosphate (R07604, EC 1.2.4.4). Catalysed by 2-oxoisovalerate dehydrogenase E1 component: SNE25_00375.
2-Methylacetoacetyl-CoA => Propanoyl-CoA + Acetyl-CoA. Propanoyl-CoA + Acetyl-CoA <=> CoA + 2-Methylacetoacetyl-CoA (R00927, EC 2.3.1.16). Catalysed by acetyl-CoA acyltransferase: SNE25_19130.
Acetyl-CoA <=> Acetoacetyl-CoA. 2 Acetyl-CoA <=> CoA + Acetoacetyl-CoA (R00238, EC 2.3.1.16, 2.3.1.9). Catalysed by acetyl-CoA C-acetyltransferase: SNE25_24595; acetyl-CoA acyltransferase: SNE25_19130.
(S)-3-Hydroxyisobutyrate <=> (S)-Methylmalonate semialdehyde. (S)-3-Hydroxyisobutyrate + NAD+ <=> (S)-Methylmalonate semialdehyde + NADH + H+ (R05066, EC 1.1.1.31). Catalysed by 3-hydroxyisobutyrate dehydrogenase: SNE25_12135.
Acetoacetate <=> Acetoacetyl-CoA. Succinyl-CoA + Acetoacetate <=> Succinate + Acetoacetyl-CoA (R00410, EC 2.8.3.5). Catalysed by 3-oxoacid CoA-transferase subunit A: SNE25_12320; 3-oxoacid CoA-transferase subunit B: SNE25_12325.
L-Valine <=> 3-Methyl-2-oxobutanoic acid. L-Valine + 2-Oxoglutarate <=> 3-Methyl-2-oxobutanoic acid + L-Glutamate (R01214, EC 2.6.1.42). Catalysed by branched-chain amino acid aminotransferase: SNE25_27585, SNE25_29580.
L-Valine <=> 3-Methyl-2-oxobutanoic acid. L-Valine + H2O + NAD+ <=> 3-Methyl-2-oxobutanoic acid + Ammonia + NADH + H+ (R01434, EC 1.4.1.9). Catalysed by leucine dehydrogenase: SNE25_25435.
L-Isoleucine <=> (S)-3-Methyl-2-oxopentanoic acid. L-Isoleucine + 2-Oxoglutarate <=> (S)-3-Methyl-2-oxopentanoic acid + L-Glutamate (R02199, EC 2.6.1.42). Catalysed by branched-chain amino acid aminotransferase: SNE25_27585, SNE25_29580.

The pathway described above: Valine, leucine and isoleucine degradation - Mucilaginibacter sabulilitoris
KEGG pathway msab00280
Class: Metabolism > Amino acid metabolism
